Organism: Taeniopygia guttata. Proteins placed by automatic annotation (unreviewed entries).

Sub-pathway: dUMP from dCTP (dUTP route)
Step 2 of 2: dUTP diphosphatase (EC 3.6.1.23). Genes: B5FY95
  dUTP + H2O = dUMP + diphosphate + H(+) [RHEA:10248]

Not placed at a step:
Other members. Genes: DUT (A0A674G9K6)

Pathway: dUMP biosynthesis (pyrimidine metabolism) in Taeniopygia guttata.
